Urate degradation in Heterostelium album PN500

Class: Purine metabolism. Proteins placed by automatic annotation (unreviewed entries).

Sub-pathway: (S)-allantoin from urate
Step 1 of 3: factor independent urate hydroxylase (EC 1.7.3.3). Genes: uox (PPL_07713, D3BGR1)
  urate + O2 + H2O = 5-hydroxyisourate + H2O2 [RHEA:21368]
